Organism: Consotaella salsifontis. Proteins placed by automatic annotation (unreviewed entries).

Sub-pathway: UDP-alpha-D-glucuronate from UDP-alpha-D-glucose
Step 1 of 1: UDP-glucose 6-dehydrogenase (EC 1.1.1.22). Genes: SAMN05428963_103267 (A0A1T4P058)
  UDP-alpha-D-glucose + 2 NAD(+) + H2O = UDP-alpha-D-glucuronate + 2 NADH + 3 H(+) [RHEA:23596]

Pathway: UDP-alpha-D-glucuronate biosynthesis (nucleotide-sugar biosynthesis) in Consotaella salsifontis.
